Organism: Gordonia sputi NBRC 100414. Proteins placed by automatic annotation (unreviewed entries).

Sub-pathway: glycine from L-serine
Step 1 of 1: glycine hydroxymethyltransferase (EC 2.1.2.1). Genes: glyA (GOSPT_007_00120, H5TV93)
  (6R)-5,10-methylene-5,6,7,8-tetrahydrofolate + glycine + H2O = (6S)-5,6,7,8-tetrahydrofolate + L-serine [RHEA:15481]

Pathway: glycine biosynthesis (amino-acid biosynthesis) in Gordonia sputi NBRC 100414.
